A KEGG organism pathway
Organism: Corynebacterium kefirresidentii (Prokaryotes > Bacteria > Actinomycetota > Corynebacterium)
The steps and any description are KEGG's general ones. This genome's genes are matched to them by orthology.

Genes:
  pcrA (I6I12_09050): DNA helicase PcrA [K03657; EC 5.6.2.4]
  I6I12_09600: ATP-dependent DNA helicase UvrD2 [K03657; EC 5.6.2.4]
  I6I12_09615: ATP-dependent helicase [K03657; EC 5.6.2.4]
  I6I12_08420: exodeoxyribonuclease VII large subunit [K03601; EC 3.1.11.6]
  I6I12_08425: exodeoxyribonuclease VII small subunit [K03602; EC 3.1.11.6]
  I6I12_01455: single-stranded DNA-binding protein [K03111]
  I6I12_03370: single-stranded DNA-binding protein [K03111]
  dnaE (I6I12_04860): DNA polymerase III subunit alpha [K02337; EC 2.7.7.7]
  dnaN (I6I12_01120): DNA polymerase III subunit beta [K02338; EC 2.7.7.7]
  I6I12_11835: DNA polymerase III subunit gamma and tau [K02343; EC 2.7.7.7]
  holA (I6I12_03720): DNA polymerase III subunit delta [K02340; EC 2.7.7.7]
  I6I12_11580: DNA polymerase III subunit delta' [K02341; EC 2.7.7.7]
  I6I12_03610: hypothetical protein [K02342; EC 2.7.7.7]
  I6I12_04905: 3'-5' exoribonuclease [K02342; EC 2.7.7.7]
  I6I12_07655: 3'-5' exonuclease [K02342; EC 2.7.7.7]
  I6I12_11805: DNA polymerase III subunit epsilon [K02342; EC 2.7.7.7]
  ligA (I6I12_07650): NAD-dependent DNA ligase LigA [K01972; EC 6.5.1.2]
  I6I12_03740: DNA adenine methylase [K06223; EC 2.1.1.72]

This pathway is Mismatch repair - Corynebacterium kefirresidentii.
KEGG pathway ckf03430
Class: Genetic Information Processing > Replication and repair

DNA mismatch repair (MMR) is a highly conserved biological pathway that plays a key role in maintaining genomic stability. MMR corrects DNA mismatches generated during DNA replication, thereby preventing mutations from becoming permanent in dividing cells. MMR also suppresses homologous recombination and was recently shown to play a role in DNA damage signaling. Defects in MMR are associated with genome-wide instability, predisposition to certain types of cancer including HNPCC, resistance to certain chemotherapeutic agents, and abnormalities in meiosis and sterility in mammalian systems. The Escherichia coli MMR pathway has been extensively studied and is well characterized. In E. coli, the mismatch-activated MutS-MutL-ATP complex licenses MutH to incise the nearest unmethylated GATC sequence. UvrD and an exonuclease generate a gap. This gap is filled by pol III and DNA ligase. The GATC sites are then methylated by Dam. Several human MMR proteins have been identified based on their homology to E. coli MMR proteins. These include human homologs of MutS and MutL. Although E. coli MutS and MutL proteins are homodimers, human MutS and MutL homologs are heterodimers. The role of hemimethylated dGATC sites as a signal for strand discrimination is not conserved from E. coli to human. Human MMR is presumed to be nick-directed in vivo, and is thought to discriminate daughter and template strands using a strand-specific nick.
